Vesicle trafficking > exocytic trafficking > exocytosis regulation > regulatory protein (SCAMP)
Malus domestica, MapMan bin assignment (PLAZA 5.0)

Identifier: 22.5.2.2
Parent bin: Vesicle trafficking > exocytic trafficking > exocytosis regulation

Genes assigned to this bin (6):
MD00G1068600, MD05G1323100, MD06G1023700, MD09G1091600, MD10G1300900, MD17G1081500
